A KEGG organism pathway
Organism: Pseudoalteromonas agarivorans (Prokaryotes > Bacteria > other Gammaproteobacteria > Pseudoalteromonas)
The steps and any description are KEGG's general ones. This genome's genes are matched to them by orthology.

## Interactions and regulation (reference wiring, genes placed by orthology)
  Key: -> activation, -| inhibition, => induced expression, =| repressed expression, --- binding, -+- dissociation, ..> indirect effect, -/- lost interaction, ... state change.
  Orthophosphate is linked to phoR (relation type not given)
  phoR -> phoB (phosphorylation)
  phoB => phoA
  Magnesium cation is linked to phoQ (relation type not given)
  phoQ -> phoP (phosphorylation)
  Polymyxin B is linked to phoQ (relation type not given)
  Potassium cation is linked to envZ (relation type not given)
  envZ -> ompR (phosphorylation)
  cpxA -> cpxR (phosphorylation)
  csrA => barA
  barA -> uvrY (phosphorylation)
  Copper is linked to cusS (relation type not given)
  cusS -> cusR (phosphorylation)
  cusR => PAGA_a3524 [cusC]; cusB; cusA
  baeS -> baeR (phosphorylation)
  Ubiquinone/Menaquinone/2-Demethylmenaquinone -| arcB
  arcB -> arcA (phosphorylation)
  desK -> desR (phosphorylation)
  glnD -> glnB
  glnB -> glnL
  glnL -> glnG (phosphorylation)
  glnG => glnA
  Nitrogen is linked to glnL (relation type not given)
  Succinate/(S)-Malate/L-Aspartate is linked to dctB (relation type not given)
  rpoN => pilA
  glrK -> the complex of glrR + rpoN (phosphorylation)
  the complex of cheA + aer/mcp/PAGA_a3265 [mcp] + cheW -> cheB; cheV (phosphorylation)
  cheB -| aer/mcp/PAGA_a3265 [mcp] (demethylation)
  cheR -> aer/mcp/PAGA_a3265 [mcp] (methylation)
  algZ -> algR (phosphorylation)
  flrA => flrB
  flrB -> flrC (phosphorylation)
  rpoN => flrB
  regB -> regA (phosphorylation)
  regA => PAGA_a3547 [CYC]; petA; petB; petC; ccoN; ccoO; ccoQ; ccoP; cydA; cydB; PAGA_a1291 [cydX]
  PAGA_a2673 [hsbR] -| PAGA_a2674 [hsbA] (phosphorylation)
  PAGA_a2674 [hsbA] -| flgM
  flgM -| fliA

## Genes
  maeA (PAGA_a1979): malate dehydrogenase (oxaloacetate-decarboxylating) [K00027; EC 1.1.1.38]
  ccoN (PAGA_a2332): cytochrome c oxidase cbb3-type subunit I [K00404; EC 7.1.1.9]
  ccoO (PAGA_a2333): cytochrome c oxidase cbb3-type subunit II [K00405]
  ccoP (PAGA_a2335): cytochrome c oxidase cbb3-type subunit III [K00406]
  ccoQ (PAGA_a2334): cytochrome c oxidase cbb3-type subunit IV [K00407]
  petA (PAGA_a3335): ubiquinol-cytochrome c reductase iron-sulfur subunit [K00411; EC 7.1.1.8]
  petB (PAGA_a3334): ubiquinol-cytochrome c reductase cytochrome b subunit [K00412]
  petC (PAGA_a3333): ubiquinol-cytochrome c reductase cytochrome c1 subunit [K00413]
  PAGA_a1291: hypothetical protein [K00424; EC 7.1.1.7]
  cydA (PAGA_a1293): cytochrome d ubiquinol oxidase subunit I [K00425; EC 7.1.1.7]
  cydB (PAGA_a1292): cytochrome d ubiquinol oxidase subunit II [K00426; EC 7.1.1.7]
  cheR (PAGA_a1066): chemotaxis protein methyltransferase CheR [K00575; EC 2.1.1.80]
  cheR (PAGA_a3719): chemotaxis protein methyltransferase CheR [K00575; EC 2.1.1.80]
  atoB (PAGA_a2065): acetyl-CoA C-acetyltransferase [K00626; EC 2.3.1.9]
  glnD (PAGA_a1271): [protein-PII] uridylyltransferase [K00990; EC 2.7.7.59]
  phoA (PAGA_a3870): alkaline phosphatase [K01077; EC 3.1.3.1]
  phoA (PAGA_a3872): alkaline phosphatase [K01077; EC 3.1.3.1]
  phoA (PAGA_b0887): alkaline phosphatase [K01077; EC 3.1.3.1]
  PAGA_a1736: hypothetical protein [K01113; EC 3.1.3.1]
  phoD (PAGA_a2351): alkaline phosphatase D [K01113; EC 3.1.3.1]
  phoD (PAGA_a3655): alkaline phosphatase D [K01113; EC 3.1.3.1]
  glsA (PAGA_a2979): glutaminase [K01425; EC 3.5.1.2]
  ampC (PAGA_a2722): beta-lactamase class C [K01467; EC 3.5.2.6]
  wecB (PAGA_a0504): UDP-N-acetylglucosamine 2-epimerase (non-hydrolysing) [K01791; EC 5.1.3.14]
  glnA (PAGA_a0208): glutamine synthetase [K01915; EC 6.3.1.2]
  PAGA_a0463: hypothetical protein [K01991]
  wza (PAGA_a0500): polysaccharide export outer membrane protein [K01991]
  pstS (PAGA_a0763): phosphate transport system substrate-binding protein [K02040]
  pstS (PAGA_a1926): phosphate transport system substrate-binding protein [K02040]
  atoE (PAGA_a0170): short-chain fatty acids transporter [K02106]
  PAGA_a3727: cytochrome c oxidase assembly protein subunit 15 [K02259; EC 1.17.99.9]
  cpaF (PAGA_a1993): pilus assembly protein CpaF [K02283; EC 7.4.2.8]
  dnaA (PAGA_a0001): chromosomal replication initiator protein [K02313]
  flgM (PAGA_a1063): negative regulator of flagellin synthesis FlgM [K02398]
  fliA (PAGA_a1124): RNA polymerase sigma factor FliA [K02405]
  fliC (PAGA_a1080): flagellin [K02406]
  fliC (PAGA_a1081): flagellin [K02406]
  motA (PAGA_a1130): chemotaxis protein MotA [K02556]
  motA (PAGA_a2988): chemotaxis protein MotA [K02556]
  pilA (PAGA_a3423): type IV pilus assembly protein PilA [K02650]
  pilA (PAGA_a3424): type IV pilus assembly protein PilA [K02650]
  rpoN (PAGA_a3357): RNA polymerase sigma-54 factor [K03092]
  mcp (PAGA_a2807): methyl-accepting chemotaxis protein [K03406]
  mcp (PAGA_a2878): methyl-accepting chemotaxis protein [K03406]
  PAGA_a3265: hypothetical protein [K03406]
  mcp (PAGA_a3483): methyl-accepting chemotaxis protein [K03406]
  cheA (PAGA_a1128): two-component system, chemotaxis family, sensor kinase CheA [K03407; EC 2.7.13.3]
  cheA (PAGA_a3722): two-component system, chemotaxis family, sensor kinase CheA [K03407; EC 2.7.13.3]
  cheW (PAGA_a1133): purine-binding chemotaxis protein CheW [K03408]
  cheW (PAGA_a1134): purine-binding chemotaxis protein CheW [K03408]
  cheW (PAGA_a3721): purine-binding chemotaxis protein CheW [K03408]
  cheB (PAGA_a1129): two-component system, chemotaxis family, response regulator CheB [K03412; EC 3.1.1.61, 3.5.1.44]
  cheB (PAGA_a3717): two-component system, chemotaxis family, response regulator CheB [K03412; EC 3.1.1.61, 3.5.1.44]
  cheV (PAGA_a1065): two-component system, chemotaxis family, chemotaxis protein CheV [K03415]
  csrA (PAGA_a0740): carbon storage regulator [K03563]
  aer (PAGA_a2692): aerotaxis receptor [K03776]
  glnB (PAGA_a1205): nitrogen regulatory protein P-II 1 [K04751]
  uraH (PAGA_b0368): 5-hydroxyisourate hydrolase [K07127; EC 3.5.2.17]
  fecR (PAGA_a0237): transmembrane sensor [K07165]
  PAGA_a2313: transmembrane sensor [K07165]
  phoR (PAGA_a0762): two-component system, OmpR family, phosphate regulon sensor histidine kinase PhoR [K07636; EC 2.7.13.3]
  phoQ (PAGA_a1652): two-component system, OmpR family, sensor histidine kinase PhoQ [K07637; EC 2.7.13.3]
  envZ (PAGA_a3683): two-component system, OmpR family, osmolarity sensor histidine kinase EnvZ [K07638; EC 2.7.13.3]
  cpxA (PAGA_a3434): two-component system, OmpR family, sensor histidine kinase CpxA [K07640; EC 2.7.13.3]
  baeS (PAGA_a2796): two-component system, OmpR family, sensor histidine kinase BaeS [K07642; EC 2.7.13.3]
  cusS (PAGA_b0568): two-component system, OmpR family, heavy metal sensor histidine kinase CusS [K07644; EC 2.7.13.3]
  arcB (PAGA_a3156): two-component system, OmpR family, aerobic respiration control sensor histidine kinase ArcB [K07648; EC 2.7.13.3]
  phoB (PAGA_a0761): two-component system, OmpR family, phosphate regulon response regulator PhoB [K07657]
  ompR (PAGA_a3684): two-component system, OmpR family, phosphate regulon response regulator OmpR [K07659]
  phoP (PAGA_a1653): two-component system, OmpR family, response regulator PhoP [K07660]
  cpxR (PAGA_a3433): two-component system, OmpR family, response regulator CpxR [K07662]
  baeR (PAGA_a2795): two-component system, OmpR family, response regulator BaeR [K07664]
  cusR (PAGA_b0569): two-component system, OmpR family, copper resistance phosphate regulon response regulator CusR [K07665]
  barA (PAGA_a0948): two-component system, NarL family, sensor histidine kinase BarA [K07678; EC 2.7.13.3]
  uvrY (PAGA_a2431): two-component system, NarL family, invasion response regulator UvrY [K07689]
  desR (PAGA_a3260): two-component system, NarL family, response regulator DesR [K07693]
  glnL (PAGA_a0206): two-component system, NtrC family, nitrogen regulation sensor histidine kinase GlnL [K07708; EC 2.7.13.3]
  glrK (PAGA_a0786): two-component system, NtrC family, sensor histidine kinase GlrK [K07711; EC 2.7.13.3]
  glnG (PAGA_a0205): two-component system, NtrC family, nitrogen regulation response regulator GlnG [K07712]
  glrR (PAGA_a0788): two-component system, NtrC family, response regulator GlrR [K07715]
  PAGA_a0164: two-component system, OmpR family, torCAD operon response regulator TorR [K07772]
  arcA (PAGA_a3155): two-component system, OmpR family, aerobic respiration control protein ArcA [K07773]
  desK (PAGA_a3261): two-component system, NarL family, sensor histidine kinase DesK [K07778; EC 2.7.13.3]
  cusA (PAGA_a3522): Cu(I)/Ag(I) efflux system membrane protein CusA/SilA [K07787]
  PAGA_a3524: outer membrane protein, copper/silver efflux system [K07796]
  cusB (PAGA_a3523): Cu(I)/Ag(I) efflux system membrane protein CusB/SilB [K07798]
  algZ (PAGA_a1194): two-component system, LytT family, sensor histidine kinase AlgZ [K08082; EC 2.7.13.3]
  algR (PAGA_a1195): two-component system, LytTR family, response regulator AlgR [K08083]
  PAGA_a3547: cytochrome c [K08738]
  natB (PAGA_a1876): sodium transport system permease protein [K09696]
  natA (PAGA_a1875): sodium transport system ATP-binding protein [K09697; EC 7.2.2.4]
  dctB (PAGA_b0701): two-component system, NtrC family, C4-dicarboxylate transport sensor histidine kinase DctB [K10125; EC 2.7.13.3]
  PAGA_a2621: two-component system, phosphorelay protein LuxU [K10911]
  PAGA_a1613: CRP/FNR family transcriptional regulator, cyclic AMP receptor protein [K10914]
  flrA (PAGA_a1094): sigma-54 dependent transcriptional regulator, flagellar regulatory protein [K10941]
  flrB (PAGA_a1096): two-component system, sensor histidine kinase FlrB [K10942; EC 2.7.13.3]
  flrC (PAGA_a1097): two-component system, response regulator FlrC [K10943]
  tolC (PAGA_a0653): outer membrane channel protein [K12340]
  tadB (PAGA_a1995): tight adherence protein B [K12510]
  tadC (PAGA_a1996): tight adherence protein C [K12511]
  regB (PAGA_b0626): two-component system, sensor histidine kinase RegB [K15011; EC 2.7.13.3]
  regA (PAGA_b0627): two-component system, response regulator RegA [K15012]
  etk-wzc (PAGA_a0502): tyrosine-protein kinase Etk/Wzc [K16692; EC 2.7.10.3]
  PAGA_b0523: hypothetical protein [K20974; EC 2.7.13.3]
  PAGA_a2673: two-component system, HptB-dependent secretion and biofilm response regulator [K20977]
  PAGA_a2674: HptB-dependent secretion and biofilm anti anti-sigma factor [K20978]
  PAGA_a0501: protein-tyrosine phosphatase [K25307; EC 3.1.3.48]
  PAGA_a0730: protein-tyrosine phosphatase [K25307; EC 3.1.3.48]

This pathway is Two-component system - Pseudoalteromonas agarivorans.
KEGG pathway paga02020
Class: Environmental Information Processing > Signal transduction
